A KEGG organism pathway
Organism: Leuconostoc citreum (Prokaryotes > Bacteria > Bacilli > Leuconostoc)
Projected from a reference pathway through KEGG orthologs, so not all of it need apply to this organism.

Reactions
- L-Tyrosine <=> 3-(4-Hydroxyphenyl)pyruvate. L-Tyrosine + 2-Oxoglutarate <=> 3-(4-Hydroxyphenyl)pyruvate + L-Glutamate (R00734, EC 2.6.1.9). Catalysed by histidinol-phosphate aminotransferase: hisC (LCK_01287).
- 2-Hydroxyhepta-2,4-dienedioate => 2,4-Dihydroxyhept-2-enedioate. 2-Hydroxyhepta-2,4-dienedioate + H2O <=> 2,4-Dihydroxyhept-2-enedioate (R06897, EC 4.2.1.-). Catalysed by 2-oxo-hept-3-ene-1,7-dioate hydratase: LCK_00541.
- Succinate semialdehyde => Succinate. Succinate semialdehyde + NAD+ + H2O <=> Succinate + NADH + H+ (R00713, EC 1.2.1.16). Catalysed by succinate-semialdehyde dehydrogenase / glutarate-semialdehyde dehydrogenase: gabD (LCK_01305).
- Succinate semialdehyde => Succinate. Succinate semialdehyde + NADP+ + H2O <=> Succinate + NADPH + H+ (R00714, EC 1.2.1.16, 1.2.1.79). Catalysed by succinate-semialdehyde dehydrogenase / glutarate-semialdehyde dehydrogenase: gabD.
- 2-Oxohept-3-enedioate => 2,4-Dihydroxyhept-2-enedioate. 2-Oxohept-3-enedioate + H2O <=> 2,4-Dihydroxyhept-2-enedioate (R04132, EC 4.2.1.-). Catalysed by 2-oxo-hept-3-ene-1,7-dioate hydratase: LCK_00541.
- 3,4-Dihydroxyphenylethyleneglycol <=> 3,4-Dihydroxymandelaldehyde. 3,4-Dihydroxyphenylethyleneglycol + NAD+ <=> 3,4-Dihydroxymandelaldehyde + NADH + H+ (R04880, EC 1.1.1.1). Catalysed by acetaldehyde dehydrogenase / alcohol dehydrogenase: adhE (LCK_00119); alcohol dehydrogenase, propanol-preferring: adhA (LCK_00162).

The pathway described above: Tyrosine metabolism - Leuconostoc citreum
KEGG pathway lci00350
Class: Metabolism > Amino acid metabolism
